A KEGG organism pathway
Organism: Gloeomargarita lithophora (Prokaryotes > Bacteria > Cyanobacteriota > Gloeomargarita)
Genes are placed on KEGG's reference pathway by orthology. The organism may not use every step.

## Reaction sequence 1
1) UDP-glucose => UDP-glucuronate. UDP-glucose + H2O + 2 NAD+ <=> UDP-glucuronate + 2 NADH + 2 H+ (R00286, EC 1.1.1.22). Catalysed by UDPglucose 6-dehydrogenase: ugd (GlitD10_0389).
2) UDP-glucuronate <=> UDP-D-galacturonate (R01385, EC 5.1.3.6). Catalysed by UDP-glucuronate 4-epimerase: GlitD10_0162.

## Further reactions
L-Gulonate <=> L-Gulono-1,4-lactone. L-Gulono-1,4-lactone + H2O <=> L-Gulonate (R02933, EC 3.1.1.17). Catalysed by gluconolactonase: GlitD10_1109.

Name of this pathway: Ascorbate and aldarate metabolism - Gloeomargarita lithophora
KEGG pathway glt00053
Class: Metabolism > Carbohydrate metabolism

## Modules complete in this genome
UDP-GlcA/GalA biosynthesis, UDP-Glc => UDP-GlcA => UDP-GalA (M00999)
